# Folate biosynthesis - Denitrificimonas caeni
KEGG pathway dce00790
Organism: Denitrificimonas caeni (Prokaryotes > Bacteria > other Gammaproteobacteria > Denitrificimonas)
Derived from the reference map by orthology, which does not show that the pathway is active here.
Class: Metabolism > Metabolism of cofactors and vitamins

[PreQ1 biosynthesis, GTP => 7-Aminomethyl-7-deazaguanine (module M00988, complete in this genome)]
1. GTP => Formamidopyrimidine nucleoside triphosphate. GTP + H2O <=> Formamidopyrimidine nucleoside triphosphate (R00428, EC 3.5.4.16). Catalysed by GTP cyclohydrolase IA: folE (O6P33_00015).
2. Formamidopyrimidine nucleoside triphosphate => 2,5-Diaminopyrimidine nucleoside triphosphate. Formamidopyrimidine nucleoside triphosphate + H2O <=> 2,5-Diaminopyrimidine nucleoside triphosphate + Formate (R05046, EC 3.5.4.16). Catalysed by GTP cyclohydrolase IA: folE.
3. 2,5-Diaminopyrimidine nucleoside triphosphate <=> 2,5-Diamino-6-(5'-triphosphoryl-3',4'-trihydroxy-2'-oxopentyl)-amino-4-oxopyrimidine (R05048, EC 3.5.4.16). Catalysed by GTP cyclohydrolase IA: folE.
4. 2,5-Diamino-6-(5'-triphosphoryl-3',4'-trihydroxy-2'-oxopentyl)-amino-4-oxopyrimidine => 7,8-Dihydroneopterin 3'-triphosphate. 7,8-Dihydroneopterin 3'-triphosphate + H2O <=> 2,5-Diamino-6-(5'-triphosphoryl-3',4'-trihydroxy-2'-oxopentyl)-amino-4-oxopyrimidine (R04639, EC 3.5.4.16). Catalysed by GTP cyclohydrolase IA: folE.
5. 7,8-Dihydroneopterin 3'-triphosphate => 6-Carboxy-5,6,7,8-tetrahydropterin. Reaction R09959. No gene is listed for this step.
6. 6-Carboxy-5,6,7,8-tetrahydropterin => 7-Carboxy-7-carbaguanine. 6-Carboxy-5,6,7,8-tetrahydropterin <=> 7-Carboxy-7-carbaguanine + Ammonia (R10002, EC 4.3.99.3). Catalysed by 7-carboxy-7-deazaguanine synthase: queE (O6P33_08340).
7. 7-Carboxy-7-carbaguanine => 7-Cyano-7-carbaguanine. 2 ATP + Ammonia + 7-Carboxy-7-carbaguanine <=> 2 AMP + 2 Diphosphate + 7-Cyano-7-carbaguanine (R09978, EC 6.3.4.20). Catalysed by 7-cyano-7-deazaguanine synthase: queC (O6P33_11825).
8. 7-Cyano-7-carbaguanine => 7-Aminomethyl-7-carbaguanine. 7-Aminomethyl-7-carbaguanine + 2 NADP+ <=> 7-Cyano-7-carbaguanine + 2 NADPH + 2 H+ (R07605, EC 1.7.1.13). Catalysed by 7-cyano-7-deazaguanine reductase: queF (O6P33_10855).

[Molybdenum cofactor biosynthesis, GTP => molybdenum cofactor (module M00880, complete in this genome)]
1. GTP => (8S)-3',8-Cyclo-7,8-dihydroguanosine 5'-triphosphate. GTP + S-Adenosyl-L-methionine + Reduced acceptor <=> (8S)-3',8-Cyclo-7,8-dihydroguanosine 5'-triphosphate + 5'-Deoxyadenosine + L-Methionine + Acceptor (R09394, EC 4.1.99.22). Catalysed by GTP 3',8-cyclase: moaA (O6P33_08925).
2. (8S)-3',8-Cyclo-7,8-dihydroguanosine 5'-triphosphate => Precursor Z. (8S)-3',8-Cyclo-7,8-dihydroguanosine 5'-triphosphate + H2O <=> Precursor Z + Diphosphate (R11372, EC 4.6.1.17). Catalysed by cyclic pyranopterin monophosphate synthase: moaC (O6P33_08795).
3. Precursor Z => Molybdopterin. Precursor Z + 2 Thiocarboxy-[sulfur-carrier protein] <=> Molybdopterin + 2 Sulfur-carrier protein (R09395, EC 2.8.1.12). Catalysed by molybdopterin synthase catalytic subunit: moaE (O6P33_08805).
4. Molybdopterin => Adenylated molybdopterin. ATP + Molybdopterin <=> Diphosphate + Adenylated molybdopterin (R09726, EC 2.7.7.75). Catalysed by molybdopterin adenylyltransferase: moaB (O6P33_08785).
5. Adenylated molybdopterin => Molybdoenzyme molybdenum cofactor. Adenylated molybdopterin + Molybdate <=> Molybdoenzyme molybdenum cofactor + AMP + H2O (R09735, EC 2.10.1.1). Catalysed by molybdopterin molybdotransferase: O6P33_08780, O6P33_08810.

[Tetrahydrofolate biosynthesis, GTP => THF (module M00126, partly present)]
1. GTP => Formamidopyrimidine nucleoside triphosphate. Reaction R00428 (folE), as in step 1 of module M00988.
2. Formamidopyrimidine nucleoside triphosphate => 2,5-Diaminopyrimidine nucleoside triphosphate. Reaction R05046 (folE), as in step 2 of module M00988.
3. 2,5-Diaminopyrimidine nucleoside triphosphate => 2,5-Diamino-6-(5'-triphosphoryl-3',4'-trihydroxy-2'-oxopentyl)-amino-4-oxopyrimidine. Reaction R05048 (folE), as in step 3 of module M00988.
4. 2,5-Diamino-6-(5'-triphosphoryl-3',4'-trihydroxy-2'-oxopentyl)-amino-4-oxopyrimidine => 7,8-Dihydroneopterin 3'-triphosphate. Reaction R04639 (folE), as in step 4 of module M00988.
5. 7,8-Dihydroneopterin 3'-triphosphate => Dihydroneopterin phosphate. Reaction R04638. No gene is listed for this step.
6. Dihydroneopterin phosphate => 7,8-Dihydroneopterin. Reaction R04621. No gene is listed for this step.
7. 7,8-Dihydroneopterin => 6-(Hydroxymethyl)-7,8-dihydropterin. 7,8-Dihydroneopterin <=> Glycolaldehyde + 6-(Hydroxymethyl)-7,8-dihydropterin (R03504, EC 4.1.2.25). Catalysed by 7,8-dihydroneopterin aldolase/epimerase/oxygenase: folB (O6P33_03600).
8. 6-(Hydroxymethyl)-7,8-dihydropterin => 6-Hydroxymethyl-7,8-dihydropterin diphosphate. ATP + 6-(Hydroxymethyl)-7,8-dihydropterin <=> AMP + 6-Hydroxymethyl-7,8-dihydropterin diphosphate (R03503, EC 2.7.6.3). Catalysed by 2-amino-4-hydroxy-6-hydroxymethyldihydropteridine diphosphokinase: folK (O6P33_11885), folK (O6P33_03605).
9. From the product of step 7: 6-(Hydroxymethyl)-7,8-dihydropterin => Dihydropteroate. 6-(Hydroxymethyl)-7,8-dihydropterin + 4-Aminobenzoate <=> Dihydropteroate + H2O (R03066, EC 2.5.1.15). Catalysed by dihydropteroate synthase: folP (O6P33_12430); dihydropteroate synthase type 2: sul2 (O6P33_04535), sul2 (O6P33_04950); dihydropteroate synthase type 1: sul1 (O6P33_04385), O6P33_04490.
10. From the product of step 8: 6-Hydroxymethyl-7,8-dihydropterin diphosphate => Dihydropteroate. 6-Hydroxymethyl-7,8-dihydropterin diphosphate + 4-Aminobenzoate <=> Diphosphate + Dihydropteroate (R03067, EC 2.5.1.15). Catalysed by dihydropteroate synthase: folP; dihydropteroate synthase type 2: sul2; dihydropteroate synthase type 1: sul1, O6P33_04490.
11. Dihydropteroate => Dihydrofolate. ATP + Dihydropteroate + L-Glutamate <=> ADP + Orthophosphate + Dihydrofolate (R02237, EC 6.3.2.12, 6.3.2.17). Catalysed by dihydrofolate synthase / folylpolyglutamate synthase: folC (O6P33_09075).
12. Dihydrofolate <=> Tetrahydrofolate. Tetrahydrofolate + NAD+ <=> Dihydrofolate + NADH + H+ (R00936, EC 1.5.1.3). Catalysed by dihydrofolate reductase: O6P33_02265; dihydromonapterin reductase / dihydrofolate reductase: folM (O6P33_00010); dihydrofolate reductase (trimethoprim resistance protein): dfrA1 (O6P33_04420). Alternatively: Tetrahydrofolate + NADP+ <=> Dihydrofolate + NADPH + H+ (R00939, EC 1.5.1.3). Catalysed by dihydrofolate reductase: O6P33_02265; dihydromonapterin reductase / dihydrofolate reductase: folM; dihydrofolate reductase (trimethoprim resistance protein): dfrA1.

[Further reactions]
- GTP => 2,5-Diamino-6-(5-phospho-D-ribosylamino)pyrimidin-4(3H)-one. GTP + 4 H2O <=> Formate + 2,5-Diamino-6-(5-phospho-D-ribosylamino)pyrimidin-4(3H)-one + 2 Orthophosphate (R00425, EC 3.5.4.25). Catalysed by GTP cyclohydrolase II: ribA (O6P33_12295); 3,4-dihydroxy 2-butanone 4-phosphate synthase / GTP cyclohydrolase II: ribBA (O6P33_05540).
- 7,8-Dihydroneopterin 3'-triphosphate <=> 7,8-Dihydromonapterin 3'-triphosphate (R11082, EC 5.1.99.7). Catalysed by D-erythro-7,8-dihydroneopterin triphosphate epimerase: folX (O6P33_00020).
- 7,8-Dihydroneopterin => 7,8-Dihydroxanthopterin. 7,8-Dihydroneopterin + Oxygen <=> 7,8-Dihydroxanthopterin + Formate + Glycolaldehyde (R11037, EC 1.13.11.81). Catalysed by 7,8-dihydroneopterin aldolase/epimerase/oxygenase: folB.
- 7,8-Dihydroneopterin <=> 7,8-Dihydromonapterin (R11073, EC 5.1.99.8). Catalysed by 7,8-dihydroneopterin aldolase/epimerase/oxygenase: folB.
- 7,8-Dihydromonapterin => 5,6,7,8-Tetrahydromonapterin. 5,6,7,8-Tetrahydromonapterin + NADP+ <=> 7,8-Dihydromonapterin + NADPH + H+ (R11019, EC 1.5.1.50). Catalysed by dihydromonapterin reductase / dihydrofolate reductase: folM.
- Dihydrofolate <=> Folate. Dihydrofolate + NAD+ <=> Folate + NADH + H+ (R02235, EC 1.5.1.3). Catalysed by dihydrofolate reductase: O6P33_02265; dihydrofolate reductase (trimethoprim resistance protein): dfrA1.
- Folate => Tetrahydrofolate. Tetrahydrofolate + 2 NAD+ <=> Folate + 2 NADH + 2 H+ (R00937, EC 1.5.1.3). Catalysed by dihydrofolate reductase: O6P33_02265; dihydrofolate reductase (trimethoprim resistance protein): dfrA1.
- Tetrahydrofolate <=> THF-L-glutamate. ATP + Tetrahydrofolate + L-Glutamate <=> ADP + Orthophosphate + THF-L-glutamate (R00942, EC 6.3.2.17). Catalysed by dihydrofolate synthase / folylpolyglutamate synthase: folC.
- Folate => Tetrahydrofolate. Tetrahydrofolate + 2 NADP+ <=> Folate + 2 NADPH + 2 H+ (R00940, EC 1.5.1.3). Catalysed by dihydrofolate reductase: O6P33_02265; dihydrofolate reductase (trimethoprim resistance protein): dfrA1.
- Dihydrofolate <=> Folate. Dihydrofolate + NADP+ <=> Folate + NADPH + H+ (R02236, EC 1.5.1.3). Catalysed by dihydrofolate reductase: O6P33_02265; dihydrofolate reductase (trimethoprim resistance protein): dfrA1.
- 4a-Hydroxytetrahydrobiopterin => Dihydrobiopterin. 4a-Hydroxytetrahydrobiopterin <=> Dihydrobiopterin + H2O (R04734, EC 4.2.1.96). Catalysed by 4a-hydroxytetrahydrobiopterin dehydratase: O6P33_00380.
- 7,8-Dihydrobiopterin => Tetrahydrobiopterin. Tetrahydrobiopterin + NADP+ <=> 7,8-Dihydrobiopterin + NADPH + H+ (R11765, EC 1.5.1.3). Catalysed by dihydrofolate reductase: O6P33_02265.
- Molybdoenzyme molybdenum cofactor => Guanylyl molybdenum cofactor. Molybdoenzyme molybdenum cofactor + GTP <=> Guanylyl molybdenum cofactor + Diphosphate (R11581, EC 2.7.7.77). Catalysed by molybdenum cofactor guanylyltransferase: mobA (O6P33_08790).
- Chorismate => 4-Amino-4-deoxychorismate. Chorismate + L-Glutamine <=> 4-Amino-4-deoxychorismate + L-Glutamate (R01716, EC 2.6.1.85). Catalysed by para-aminobenzoate synthetase component I: pabB (O6P33_10070).
- 4-Amino-4-deoxychorismate => 4-Aminobenzoate. 4-Amino-4-deoxychorismate <=> 4-Aminobenzoate + Pyruvate (R05553, EC 4.1.3.38). Catalysed by 4-amino-4-deoxychorismate lyase: pabC (O6P33_05060).
- THF-polyglutamate <=> THF-polyglutamate. ATP + THF-polyglutamate(n) + L-Glutamate <=> ADP + Orthophosphate + THF-polyglutamate(n+1) (R04241, EC 6.3.2.17). Catalysed by dihydrofolate synthase / folylpolyglutamate synthase: folC.

[Modules complete in this genome]
- Molybdenum cofactor biosynthesis, GTP => molybdenum cofactor (M00880)
- PreQ1 biosynthesis, GTP => 7-Aminomethyl-7-deazaguanine (M00988)
